Lipid IV(A) biosynthesis in Pontivivens ytuae

Class: Glycolipid biosynthesis. Proteins placed by automatic annotation (unreviewed entries).

Sub-pathway: lipid IV(A) from (3R)-3-hydroxytetradecanoyl-[acyl-carrier-protein] and UDP-N-acetyl-alpha-D-glucosamine
Step 1 of 6: acyl-[acyl-carrier-protein]--UDP-N-acetylglucosamine O-acyltransferase (EC 2.3.1.129). Genes: lpxA (I0K15_19805, A0A7S9LRJ8)
  a (3R)-hydroxyacyl-[ACP] + UDP-N-acetyl-alpha-D-glucosamine = a UDP-3-O-[(3R)-3-hydroxyacyl]-N-acetyl-alpha-D-glucosamine + holo-[ACP] [RHEA:67812]
Step 2 of 6: UDP-3-O-acyl-N-acetylglucosamine deacetylase (EC 3.5.1.108). Genes: lpxC (I0K15_04830, A0A7S9LU59)
  a UDP-3-O-[(3R)-3-hydroxyacyl]-N-acetyl-alpha-D-glucosamine + H2O = a UDP-3-O-[(3R)-3-hydroxyacyl]-alpha-D-glucosamine + acetate [RHEA:67816]
Step 6 of 6: tetraacyldisaccharide 4'-kinase (EC 2.7.1.130). Genes: lpxK (I0K15_06915, A0A7S9LUQ6)
  a lipid A disaccharide + ATP = a lipid IVA + ADP + H(+) [RHEA:67840]
